Acetyl-CoA biosynthesis in Homoserinimonas hongtaonis

Class: Metabolic intermediate biosynthesis. Proteins placed by automatic annotation (unreviewed entries).

Sub-pathway: acetyl-CoA from acetate
Step 1 of 2: acetate kinase (EC 2.7.2.1). Genes: ackA (DF220_05600, A0A2U1T0H2)
  acetate + ATP = acetyl phosphate + ADP [RHEA:11352]
Step 2 of 2: phosphate acetyltransferase (EC 2.3.1.8). Genes: DF220_05605 (A0A2U1T0G3)
  acetyl-CoA + phosphate = acetyl phosphate + CoA [RHEA:19521]
